A KEGG organism pathway
Organism: Camponotus floridanus (Florida carpenter ant) (Eukaryotes > Animals > Insects > Hymenoptera)
Genes are placed on KEGG's reference pathway by orthology. The organism may not use every step.

Reactions:
* L-Cysteine => 3-Sulfino-L-alanine. L-Cysteine + Oxygen <=> 3-Sulfino-L-alanine (R00893, EC 1.13.11.20). Catalysed by cysteine dioxygenase: 105248721.
* L-Cysteate => Taurine. L-Cysteate <=> Taurine + CO2 (R01682, EC 4.1.1.15, 4.1.1.29). Catalysed by glutamate decarboxylase: Gad1 (105255578); sulfinoalanine decarboxylase / aspartate 1-decarboxylase: black (105253686), 105256498.
* Taurine => 5-L-Glutamyl-taurine. (5-L-Glutamyl)-peptide + Taurine <=> Peptide + 5-L-Glutamyl-taurine (R01687, EC 2.3.2.2). Catalysed by gamma-glutamyltranspeptidase / glutathione hydrolase / leukotriene-C4 hydrolase: 105248432, 105250727.
* 3-Sulfino-L-alanine => Hypotaurine. 3-Sulfino-L-alanine <=> Hypotaurine + CO2 (R02466, EC 4.1.1.15, 4.1.1.29). Catalysed by glutamate decarboxylase: Gad1; sulfinoalanine decarboxylase / aspartate 1-decarboxylase: black, 105256498.

Name of this pathway: Taurine and hypotaurine metabolism - Camponotus floridanus (Florida carpenter ant)
KEGG pathway cfo00430
Class: Metabolism > Metabolism of other amino acids
